# Cytoskeleton organisation > actin and tubulin folding > CCT chaperonin folding complex > subunit delta (CCT4)

Organism: Marchantia polymorpha
Source: MapMan bin assignment (PLAZA 5.0)

Genes assigned to this bin (1):
- Mapoly0047s0069

Identifier: 20.3.1.4
Parent bin: Cytoskeleton organisation > actin and tubulin folding > CCT chaperonin folding complex
